Organism: Digitaria exilis
Source: MapMan bin assignment (PLAZA 5.0)

Serpin (34):
Dexi1A01G0022940, Dexi2A01G0015110, Dexi2A01G0015120, Dexi2A01G0015130, Dexi2A01G0016930, Dexi2B01G0014120, Dexi2B01G0014130, Dexi2B01G0015910, Dexi3A01G0026900, Dexi3B01G0027670, Dexi3B01G0027680, Dexi4A01G0002460, Dexi4B01G0002790, Dexi5A01G0028020, Dexi5A01G0028030, Dexi5B01G0028220, Dexi5B01G0028240, Dexi7A01G0013760, Dexi7B01G0014570, Dexi7B01G0014580, Dexi8A01G0008120, Dexi8A01G0008350, Dexi8B01G0007030, Dexi8B01G0007300, Dexi8B01G0007410,
Dexi9A01G0016290, Dexi9A01G0016300, Dexi9A01G0016370, Dexi9A01G0016380, Dexi9B01G0012030, Dexi9B01G0012040, DexiUA01G0002900, DexiUA01G0016410, DexiUA01G0016750

Kunitz (2):
Dexi3B01G0036430, Dexi7A01G0013220

Bowman-Birk (11):
Dexi5A01G0008250, Dexi5A01G0008260, Dexi5A01G0032450, Dexi5A01G0032460, Dexi5A01G0032470, Dexi5B01G0008760, Dexi5B01G0008770, Dexi5B01G0032610, Dexi5B01G0032630, Dexi9A01G0003000, Dexi9B01G0002740

PR6 (36):
DexiUA01G0013250, Dexi3B01G0008510, Dexi3A01G0005280, Dexi6A01G0007260, Dexi1A01G0002100, Dexi1B01G0002110, Dexi1A01G0004730, Dexi1A01G0002340, Dexi1B01G0002320, DexiUA01G0014280, Dexi1B01G0002120, Dexi1B01G0002130, Dexi1B01G0004660, Dexi6B01G0003670, DexiUA01G0013110, Dexi3B01G0027350, Dexi3A01G0008380, Dexi1B01G0002150, Dexi7B01G0001790, Dexi1B01G0002240, DexiUA01G0013040, Dexi3A01G0008400, Dexi6A01G0003910, Dexi3B01G0008530, Dexi6A01G0007250,
Dexi1A01G0002090, Dexi3A01G0026530, Dexi7A01G0000860, Dexi3A01G0008390, Dexi6A01G0007240, Dexi1A01G0002110, DexiUA01G0014290, Dexi3B01G0005280, Dexi1A01G0002180, Dexi1B01G0002140, Dexi8A01G0012460

Cystatin (13):
Dexi3B01G0020660, Dexi3B01G0024790, Dexi5A01G0012410, Dexi5A01G0029930, Dexi5B01G0012710, Dexi5B01G0030240, Dexi7A01G0000430, Dexi9A01G0031300, Dexi9A01G0031310, Dexi9A01G0043420, Dexi9B01G0030160, Dexi9B01G0030170, Dexi9B01G0042680

MapMan bin: Protein homeostasis > proteolysis > protease inhibitor activities
Identifier: 19.4.6
Parent bin: Protein homeostasis > proteolysis
Child terms with annotated genes: Protein homeostasis > proteolysis > protease inhibitor activities > Serpin protease inhibitor (34); Protein homeostasis > proteolysis > protease inhibitor activities > Kunitz protease inhibitor (2); Protein homeostasis > proteolysis > protease inhibitor activities > Bowman-Birk protease inhibitor (11); Protein homeostasis > proteolysis > protease inhibitor activities > PR6 protease inhibitor (36); Protein homeostasis > proteolysis > protease inhibitor activities > Cystatin protease inhibitor (13)
